A KEGG organism pathway
Organism: Brevibacillus ruminantium (Prokaryotes > Bacteria > Bacilli > Brevibacillus)
Genes are placed on KEGG's reference pathway by orthology. The organism may not use every step.

[Reaction sequence 1 (genes listed for only part of it)]
Step 1: GTP => Formamidopyrimidine nucleoside triphosphate. GTP + H2O <=> Formamidopyrimidine nucleoside triphosphate (R00428, EC 3.5.4.16). Catalysed by GTP cyclohydrolase IA: folE (NDK47_15190).
Step 2: Formamidopyrimidine nucleoside triphosphate => 2,5-Diaminopyrimidine nucleoside triphosphate. Formamidopyrimidine nucleoside triphosphate + H2O <=> 2,5-Diaminopyrimidine nucleoside triphosphate + Formate (R05046, EC 3.5.4.16). Catalysed by GTP cyclohydrolase IA: folE.
Step 3: 2,5-Diaminopyrimidine nucleoside triphosphate <=> 2,5-Diamino-6-(5'-triphosphoryl-3',4'-trihydroxy-2'-oxopentyl)-amino-4-oxopyrimidine (R05048, EC 3.5.4.16). Catalysed by GTP cyclohydrolase IA: folE.
Step 4: 2,5-Diamino-6-(5'-triphosphoryl-3',4'-trihydroxy-2'-oxopentyl)-amino-4-oxopyrimidine => 7,8-Dihydroneopterin 3'-triphosphate. 7,8-Dihydroneopterin 3'-triphosphate + H2O <=> 2,5-Diamino-6-(5'-triphosphoryl-3',4'-trihydroxy-2'-oxopentyl)-amino-4-oxopyrimidine (R04639, EC 3.5.4.16). Catalysed by GTP cyclohydrolase IA: folE.
Step 5: 7,8-Dihydroneopterin 3'-triphosphate => Dihydroneopterin phosphate. Reaction R04638. No gene is listed for this step.
Step 6: Dihydroneopterin phosphate => 7,8-Dihydroneopterin. Reaction R04621. No gene is listed for this step.
Alternative to steps 5-6: 7,8-Dihydroneopterin 3'-triphosphate => 7,8-Dihydroneopterin. 7,8-Dihydroneopterin 3'-triphosphate + 3 H2O <=> 7,8-Dihydroneopterin + 3 Orthophosphate (R04620, EC 3.1.3.1). Catalysed by alkaline phosphatase: NDK47_03025.
Step 7: 7,8-Dihydroneopterin => 6-(Hydroxymethyl)-7,8-dihydropterin. 7,8-Dihydroneopterin <=> Glycolaldehyde + 6-(Hydroxymethyl)-7,8-dihydropterin (R03504, EC 4.1.2.25). Catalysed by 7,8-dihydroneopterin aldolase/epimerase/oxygenase: folB (NDK47_01225).
Step 8: 6-(Hydroxymethyl)-7,8-dihydropterin => 6-Hydroxymethyl-7,8-dihydropterin diphosphate. ATP + 6-(Hydroxymethyl)-7,8-dihydropterin <=> AMP + 6-Hydroxymethyl-7,8-dihydropterin diphosphate (R03503, EC 2.7.6.3). Catalysed by 2-amino-4-hydroxy-6-hydroxymethyldihydropteridine diphosphokinase: folK (NDK47_01230).
Step 9: From the product of step 7: 6-(Hydroxymethyl)-7,8-dihydropterin => Dihydropteroate. 6-(Hydroxymethyl)-7,8-dihydropterin + 4-Aminobenzoate <=> Dihydropteroate + H2O (R03066, EC 2.5.1.15). Catalysed by dihydropteroate synthase: folP (NDK47_01220).
Step 10: From the product of step 8: 6-Hydroxymethyl-7,8-dihydropterin diphosphate => Dihydropteroate. 6-Hydroxymethyl-7,8-dihydropterin diphosphate + 4-Aminobenzoate <=> Diphosphate + Dihydropteroate (R03067, EC 2.5.1.15). Catalysed by dihydropteroate synthase: folP.
Step 11: Dihydropteroate => Dihydrofolate. ATP + Dihydropteroate + L-Glutamate <=> ADP + Orthophosphate + Dihydrofolate (R02237, EC 6.3.2.12, 6.3.2.17). Catalysed by dihydrofolate synthase / folylpolyglutamate synthase: NDK47_18530.
Step 12: Dihydrofolate <=> Tetrahydrofolate. Tetrahydrofolate + NAD+ <=> Dihydrofolate + NADH + H+ (R00936, EC 1.5.1.3). Catalysed by dihydrofolate reductase: NDK47_07035. Alternatively: Tetrahydrofolate + NADP+ <=> Dihydrofolate + NADPH + H+ (R00939, EC 1.5.1.3). Catalysed by dihydrofolate reductase: NDK47_07035.

[Reaction sequence 2]
Step 1: GTP => (8S)-3',8-Cyclo-7,8-dihydroguanosine 5'-triphosphate. GTP + S-Adenosyl-L-methionine + Reduced acceptor <=> (8S)-3',8-Cyclo-7,8-dihydroguanosine 5'-triphosphate + 5'-Deoxyadenosine + L-Methionine + Acceptor (R09394, EC 4.1.99.22). Catalysed by GTP 3',8-cyclase: moaA (NDK47_19375).
Step 2: (8S)-3',8-Cyclo-7,8-dihydroguanosine 5'-triphosphate => Precursor Z. (8S)-3',8-Cyclo-7,8-dihydroguanosine 5'-triphosphate + H2O <=> Precursor Z + Diphosphate (R11372, EC 4.6.1.17). Catalysed by cyclic pyranopterin monophosphate synthase: moaC (NDK47_07730).
Step 3: Precursor Z => Molybdopterin. Precursor Z + 2 Thiocarboxy-[sulfur-carrier protein] <=> Molybdopterin + 2 Sulfur-carrier protein (R09395, EC 2.8.1.12). Catalysed by MoaE-MoaD fusion protein: moaD (NDK47_07725).
Step 4: Molybdopterin => Adenylated molybdopterin. ATP + Molybdopterin <=> Diphosphate + Adenylated molybdopterin (R09726, EC 2.7.7.75). Catalysed by molybdopterin adenylyltransferase: NDK47_19295; molybdopterin adenylyltransferase: NDK47_03250.
Step 5: Adenylated molybdopterin => Molybdoenzyme molybdenum cofactor. Adenylated molybdopterin + Molybdate <=> Molybdoenzyme molybdenum cofactor + AMP + H2O (R09735, EC 2.10.1.1). Catalysed by molybdopterin molybdotransferase: NDK47_19380, NDK47_19385, NDK47_20915.

[Further reactions]
GTP => 2,5-Diamino-6-(5-phospho-D-ribosylamino)pyrimidin-4(3H)-one. GTP + 4 H2O <=> Formate + 2,5-Diamino-6-(5-phospho-D-ribosylamino)pyrimidin-4(3H)-one + 2 Orthophosphate (R00425, EC 3.5.4.25). Catalysed by 3,4-dihydroxy 2-butanone 4-phosphate synthase / GTP cyclohydrolase II: NDK47_05710.
7,8-Dihydroneopterin => 7,8-Dihydroxanthopterin. 7,8-Dihydroneopterin + Oxygen <=> 7,8-Dihydroxanthopterin + Formate + Glycolaldehyde (R11037, EC 1.13.11.81). Catalysed by 7,8-dihydroneopterin aldolase/epimerase/oxygenase: folB.
7,8-Dihydroneopterin <=> 7,8-Dihydromonapterin (R11073, EC 5.1.99.8). Catalysed by 7,8-dihydroneopterin aldolase/epimerase/oxygenase: folB.
Dihydrofolate <=> Folate. Dihydrofolate + NAD+ <=> Folate + NADH + H+ (R02235, EC 1.5.1.3). Catalysed by dihydrofolate reductase: NDK47_07035.
Folate => Tetrahydrofolate. Tetrahydrofolate + 2 NAD+ <=> Folate + 2 NADH + 2 H+ (R00937, EC 1.5.1.3). Catalysed by dihydrofolate reductase: NDK47_07035.
Tetrahydrofolate <=> THF-L-glutamate. ATP + Tetrahydrofolate + L-Glutamate <=> ADP + Orthophosphate + THF-L-glutamate (R00942, EC 6.3.2.17). Catalysed by dihydrofolate synthase / folylpolyglutamate synthase: NDK47_18530.
Folate => Tetrahydrofolate. Tetrahydrofolate + 2 NADP+ <=> Folate + 2 NADPH + 2 H+ (R00940, EC 1.5.1.3). Catalysed by dihydrofolate reductase: NDK47_07035.
Dihydrofolate <=> Folate. Dihydrofolate + NADP+ <=> Folate + NADPH + H+ (R02236, EC 1.5.1.3). Catalysed by dihydrofolate reductase: NDK47_07035.
Tetrahydrobiopterin => 4a-Hydroxytetrahydrobiopterin. L-Phenylalanine + Tetrahydrobiopterin + Oxygen <=> L-Tyrosine + 4a-Hydroxytetrahydrobiopterin (R07211, EC 1.14.16.1). Catalysed by phenylalanine-4-hydroxylase: NDK47_12930.
4a-Hydroxytetrahydrobiopterin => Dihydrobiopterin. 4a-Hydroxytetrahydrobiopterin <=> Dihydrobiopterin + H2O (R04734, EC 4.2.1.96). Catalysed by 4a-hydroxytetrahydrobiopterin dehydratase: NDK47_16625.
7,8-Dihydrobiopterin => Tetrahydrobiopterin. Tetrahydrobiopterin + NADP+ <=> 7,8-Dihydrobiopterin + NADPH + H+ (R11765, EC 1.5.1.3). Catalysed by dihydrofolate reductase: NDK47_07035.
Molybdoenzyme molybdenum cofactor => Guanylyl molybdenum cofactor. Molybdoenzyme molybdenum cofactor + GTP <=> Guanylyl molybdenum cofactor + Diphosphate (R11581, EC 2.7.7.77). Catalysed by molybdenum cofactor guanylyltransferase: NDK47_20940.
Molybdoenzyme molybdenum cofactor => Cytidylyl molybdenum cofactor. Molybdoenzyme molybdenum cofactor + CTP <=> Cytidylyl molybdenum cofactor + Diphosphate (R11582, EC 2.7.7.76). Catalysed by molybdenum cofactor cytidylyltransferase: NDK47_14340.
4-Amino-4-deoxychorismate => 4-Aminobenzoate. 4-Amino-4-deoxychorismate <=> 4-Aminobenzoate + Pyruvate (R05553, EC 4.1.3.38). Catalysed by 4-amino-4-deoxychorismate lyase: pabC (NDK47_01215).
Chorismate => 4-Amino-4-deoxychorismate. Chorismate + 2 L-Glutamine + H2O <=> 4-Amino-4-deoxychorismate + 2 L-Glutamate + Ammonia (R12939, EC 2.6.1.123). Catalysed by 4-amino-4-deoxychorismate synthase (2-amino-4-deoxychorismate-forming) component II: pabA (NDK47_01210); 4-amino-4-deoxychorismate synthase (2-amino-4-deoxychorismate-forming) component I: NDK47_01205.
THF-polyglutamate <=> THF-polyglutamate. ATP + THF-polyglutamate(n) + L-Glutamate <=> ADP + Orthophosphate + THF-polyglutamate(n+1) (R04241, EC 6.3.2.17). Catalysed by dihydrofolate synthase / folylpolyglutamate synthase: NDK47_18530.

The pathway described above: Folate biosynthesis - Brevibacillus ruminantium
KEGG pathway brum00790
Class: Metabolism > Metabolism of cofactors and vitamins

[Modules complete in this genome]
Tetrahydrofolate biosynthesis, GTP => THF (M00126)
Molybdenum cofactor biosynthesis, GTP => molybdenum cofactor (M00880)
